# evm.TU.supercontig_361.3 targets (part 5 of 5)

Organism: Carica papaya
Source: PlantRegMap
Method: promoter scan with the factor's binding motif, no further support

Genes with the motif in their promoter, continued:
evm.TU.supercontig_66.21, evm.TU.supercontig_66.29, evm.TU.supercontig_66.32, evm.TU.supercontig_66.42, evm.TU.supercontig_66.43, evm.TU.supercontig_66.45, evm.TU.supercontig_66.47, evm.TU.supercontig_66.56, evm.TU.supercontig_66.57, evm.TU.supercontig_66.6, evm.TU.supercontig_66.60, evm.TU.supercontig_66.7, evm.TU.supercontig_66.82, evm.TU.supercontig_66.85, evm.TU.supercontig_66.86, evm.TU.supercontig_66.87, evm.TU.supercontig_66.89, evm.TU.supercontig_66.90, evm.TU.supercontig_66.92, evm.TU.supercontig_66.94, evm.TU.supercontig_66.97, evm.TU.supercontig_660.1, evm.TU.supercontig_669.3, evm.TU.supercontig_67.20, evm.TU.supercontig_67.21,
evm.TU.supercontig_67.22, evm.TU.supercontig_67.27, evm.TU.supercontig_67.29, evm.TU.supercontig_67.30, evm.TU.supercontig_67.31, evm.TU.supercontig_67.32, evm.TU.supercontig_67.33, evm.TU.supercontig_67.34, evm.TU.supercontig_67.35, evm.TU.supercontig_67.36, evm.TU.supercontig_67.37, evm.TU.supercontig_67.38, evm.TU.supercontig_67.4, evm.TU.supercontig_67.44, evm.TU.supercontig_67.47, evm.TU.supercontig_67.50, evm.TU.supercontig_67.54, evm.TU.supercontig_67.55, evm.TU.supercontig_67.56, evm.TU.supercontig_67.6, evm.TU.supercontig_67.63, evm.TU.supercontig_67.64, evm.TU.supercontig_67.71, evm.TU.supercontig_67.85, evm.TU.supercontig_67.86,
evm.TU.supercontig_67.90, evm.TU.supercontig_670.1, evm.TU.supercontig_672.4, evm.TU.supercontig_673.1, evm.TU.supercontig_675.1, evm.TU.supercontig_676.3, evm.TU.supercontig_677.6, evm.TU.supercontig_678.1, evm.TU.supercontig_68.10, evm.TU.supercontig_68.18, evm.TU.supercontig_68.2, evm.TU.supercontig_68.28, evm.TU.supercontig_68.34, evm.TU.supercontig_68.35, evm.TU.supercontig_68.49, evm.TU.supercontig_68.9, evm.TU.supercontig_684.1, evm.TU.supercontig_686.1, evm.TU.supercontig_686.3, evm.TU.supercontig_688.1, evm.TU.supercontig_688.2, evm.TU.supercontig_69.12, evm.TU.supercontig_69.2, evm.TU.supercontig_69.20, evm.TU.supercontig_69.21,
evm.TU.supercontig_69.26, evm.TU.supercontig_69.3, evm.TU.supercontig_69.37, evm.TU.supercontig_69.38, evm.TU.supercontig_69.4, evm.TU.supercontig_69.42, evm.TU.supercontig_69.45, evm.TU.supercontig_69.47, evm.TU.supercontig_69.55, evm.TU.supercontig_69.6, evm.TU.supercontig_69.62, evm.TU.supercontig_69.63, evm.TU.supercontig_69.68, evm.TU.supercontig_69.69, evm.TU.supercontig_69.78, evm.TU.supercontig_69.79, evm.TU.supercontig_69.8, evm.TU.supercontig_69.84, evm.TU.supercontig_69.85, evm.TU.supercontig_69.87, evm.TU.supercontig_69.92, evm.TU.supercontig_69.93, evm.TU.supercontig_69.95, evm.TU.supercontig_692.1, evm.TU.supercontig_695.2,
evm.TU.supercontig_695.6, evm.TU.supercontig_695.8, evm.TU.supercontig_697.1, evm.TU.supercontig_698.2, evm.TU.supercontig_7.1, evm.TU.supercontig_7.100, evm.TU.supercontig_7.104, evm.TU.supercontig_7.105, evm.TU.supercontig_7.106, evm.TU.supercontig_7.118, evm.TU.supercontig_7.120, evm.TU.supercontig_7.121, evm.TU.supercontig_7.122, evm.TU.supercontig_7.134, evm.TU.supercontig_7.146, evm.TU.supercontig_7.151, evm.TU.supercontig_7.153, evm.TU.supercontig_7.154, evm.TU.supercontig_7.157, evm.TU.supercontig_7.16, evm.TU.supercontig_7.172, evm.TU.supercontig_7.175, evm.TU.supercontig_7.179, evm.TU.supercontig_7.18, evm.TU.supercontig_7.181,
evm.TU.supercontig_7.182, evm.TU.supercontig_7.187, evm.TU.supercontig_7.192, evm.TU.supercontig_7.199, evm.TU.supercontig_7.20, evm.TU.supercontig_7.201, evm.TU.supercontig_7.202, evm.TU.supercontig_7.204, evm.TU.supercontig_7.214, evm.TU.supercontig_7.216, evm.TU.supercontig_7.23, evm.TU.supercontig_7.243, evm.TU.supercontig_7.245, evm.TU.supercontig_7.252, evm.TU.supercontig_7.256, evm.TU.supercontig_7.257, evm.TU.supercontig_7.269, evm.TU.supercontig_7.3, evm.TU.supercontig_7.31, evm.TU.supercontig_7.33, evm.TU.supercontig_7.38, evm.TU.supercontig_7.40, evm.TU.supercontig_7.45, evm.TU.supercontig_7.47, evm.TU.supercontig_7.51,
evm.TU.supercontig_7.52, evm.TU.supercontig_7.64, evm.TU.supercontig_7.66, evm.TU.supercontig_7.69, evm.TU.supercontig_7.7, evm.TU.supercontig_7.73, evm.TU.supercontig_7.8, evm.TU.supercontig_7.80, evm.TU.supercontig_7.83, evm.TU.supercontig_7.88, evm.TU.supercontig_7.9, evm.TU.supercontig_7.92, evm.TU.supercontig_7.94, evm.TU.supercontig_7.97, evm.TU.supercontig_70.101, evm.TU.supercontig_70.102, evm.TU.supercontig_70.106, evm.TU.supercontig_70.108, evm.TU.supercontig_70.113, evm.TU.supercontig_70.114, evm.TU.supercontig_70.115, evm.TU.supercontig_70.118, evm.TU.supercontig_70.122, evm.TU.supercontig_70.13, evm.TU.supercontig_70.14,
evm.TU.supercontig_70.29, evm.TU.supercontig_70.33, evm.TU.supercontig_70.34, evm.TU.supercontig_70.35, evm.TU.supercontig_70.4, evm.TU.supercontig_70.40, evm.TU.supercontig_70.43, evm.TU.supercontig_70.46, evm.TU.supercontig_70.52, evm.TU.supercontig_70.56, evm.TU.supercontig_70.57, evm.TU.supercontig_70.59, evm.TU.supercontig_70.64, evm.TU.supercontig_70.7, evm.TU.supercontig_70.71, evm.TU.supercontig_70.77, evm.TU.supercontig_70.78, evm.TU.supercontig_70.84, evm.TU.supercontig_70.85, evm.TU.supercontig_70.87, evm.TU.supercontig_70.93, evm.TU.supercontig_70.96, evm.TU.supercontig_70.97, evm.TU.supercontig_70.98, evm.TU.supercontig_700.1,
evm.TU.supercontig_700.5, evm.TU.supercontig_71.1, evm.TU.supercontig_71.16, evm.TU.supercontig_71.18, evm.TU.supercontig_71.3, evm.TU.supercontig_71.40, evm.TU.supercontig_71.47, evm.TU.supercontig_71.65, evm.TU.supercontig_71.68, evm.TU.supercontig_71.69, evm.TU.supercontig_71.7, evm.TU.supercontig_71.73, evm.TU.supercontig_710.1, evm.TU.supercontig_711.1, evm.TU.supercontig_717.2, evm.TU.supercontig_72.11, evm.TU.supercontig_72.17, evm.TU.supercontig_72.19, evm.TU.supercontig_72.23, evm.TU.supercontig_72.24, evm.TU.supercontig_72.25, evm.TU.supercontig_72.27, evm.TU.supercontig_72.31, evm.TU.supercontig_72.32, evm.TU.supercontig_72.35,
evm.TU.supercontig_72.37, evm.TU.supercontig_72.4, evm.TU.supercontig_72.49, evm.TU.supercontig_72.55, evm.TU.supercontig_72.56, evm.TU.supercontig_72.59, evm.TU.supercontig_72.65, evm.TU.supercontig_72.66, evm.TU.supercontig_72.8, evm.TU.supercontig_720.2, evm.TU.supercontig_727.1, evm.TU.supercontig_727.2, evm.TU.supercontig_73.21, evm.TU.supercontig_73.29, evm.TU.supercontig_73.32, evm.TU.supercontig_73.34, evm.TU.supercontig_73.4, evm.TU.supercontig_73.48, evm.TU.supercontig_73.63, evm.TU.supercontig_73.66, evm.TU.supercontig_73.71, evm.TU.supercontig_73.79, evm.TU.supercontig_73.80, evm.TU.supercontig_73.84, evm.TU.supercontig_73.93,
evm.TU.supercontig_733.1, evm.TU.supercontig_737.1, evm.TU.supercontig_74.16, evm.TU.supercontig_74.26, evm.TU.supercontig_74.27, evm.TU.supercontig_74.36, evm.TU.supercontig_74.38, evm.TU.supercontig_74.41, evm.TU.supercontig_74.5, evm.TU.supercontig_74.68, evm.TU.supercontig_74.71, evm.TU.supercontig_74.73, evm.TU.supercontig_74.76, evm.TU.supercontig_74.82, evm.TU.supercontig_74.84, evm.TU.supercontig_74.85, evm.TU.supercontig_74.89, evm.TU.supercontig_74.91, evm.TU.supercontig_74.92, evm.TU.supercontig_74.94, evm.TU.supercontig_743.2, evm.TU.supercontig_743.4, evm.TU.supercontig_744.1, evm.TU.supercontig_748.6, evm.TU.supercontig_75.115,
evm.TU.supercontig_75.118, evm.TU.supercontig_75.121, evm.TU.supercontig_75.123, evm.TU.supercontig_75.125, evm.TU.supercontig_75.126, evm.TU.supercontig_75.13, evm.TU.supercontig_75.17, evm.TU.supercontig_75.2, evm.TU.supercontig_75.20, evm.TU.supercontig_75.21, evm.TU.supercontig_75.22, evm.TU.supercontig_75.26, evm.TU.supercontig_75.27, evm.TU.supercontig_75.28, evm.TU.supercontig_75.41, evm.TU.supercontig_75.43, evm.TU.supercontig_75.48, evm.TU.supercontig_75.55, evm.TU.supercontig_75.6, evm.TU.supercontig_75.61, evm.TU.supercontig_75.64, evm.TU.supercontig_75.65, evm.TU.supercontig_75.67, evm.TU.supercontig_75.70, evm.TU.supercontig_75.75,
evm.TU.supercontig_75.77, evm.TU.supercontig_75.79, evm.TU.supercontig_75.87, evm.TU.supercontig_75.88, evm.TU.supercontig_75.90, evm.TU.supercontig_75.96, evm.TU.supercontig_75.97, evm.TU.supercontig_750.1, evm.TU.supercontig_753.1, evm.TU.supercontig_754.5, evm.TU.supercontig_756.4, evm.TU.supercontig_758.1, evm.TU.supercontig_758.5, evm.TU.supercontig_76.10, evm.TU.supercontig_76.40, evm.TU.supercontig_76.41, evm.TU.supercontig_76.54, evm.TU.supercontig_76.55, evm.TU.supercontig_76.59, evm.TU.supercontig_76.6, evm.TU.supercontig_76.62, evm.TU.supercontig_76.9, evm.TU.supercontig_762.1, evm.TU.supercontig_765.3, evm.TU.supercontig_767.1,
evm.TU.supercontig_77.102, evm.TU.supercontig_77.105, evm.TU.supercontig_77.106, evm.TU.supercontig_77.12, evm.TU.supercontig_77.13, evm.TU.supercontig_77.18, evm.TU.supercontig_77.24, evm.TU.supercontig_77.25, evm.TU.supercontig_77.32, evm.TU.supercontig_77.42, evm.TU.supercontig_77.49, evm.TU.supercontig_77.53, evm.TU.supercontig_77.61, evm.TU.supercontig_77.64, evm.TU.supercontig_77.67, evm.TU.supercontig_77.68, evm.TU.supercontig_77.69, evm.TU.supercontig_77.74, evm.TU.supercontig_77.75, evm.TU.supercontig_77.76, evm.TU.supercontig_77.77, evm.TU.supercontig_77.80, evm.TU.supercontig_77.89, evm.TU.supercontig_77.94, evm.TU.supercontig_77.95,
evm.TU.supercontig_771.1, evm.TU.supercontig_775.1, evm.TU.supercontig_775.2, evm.TU.supercontig_776.2, evm.TU.supercontig_776.5, evm.TU.supercontig_78.11, evm.TU.supercontig_78.17, evm.TU.supercontig_78.2, evm.TU.supercontig_78.23, evm.TU.supercontig_78.24, evm.TU.supercontig_78.26, evm.TU.supercontig_78.27, evm.TU.supercontig_78.32, evm.TU.supercontig_78.33, evm.TU.supercontig_78.34, evm.TU.supercontig_78.4, evm.TU.supercontig_78.40, evm.TU.supercontig_78.50, evm.TU.supercontig_78.51, evm.TU.supercontig_78.52, evm.TU.supercontig_78.65, evm.TU.supercontig_78.70, evm.TU.supercontig_78.77, evm.TU.supercontig_78.78, evm.TU.supercontig_78.84,
evm.TU.supercontig_78.94, evm.TU.supercontig_786.1, evm.TU.supercontig_789.1, evm.TU.supercontig_79.1, evm.TU.supercontig_79.12, evm.TU.supercontig_79.18, evm.TU.supercontig_79.28, evm.TU.supercontig_79.3, evm.TU.supercontig_79.35, evm.TU.supercontig_79.37, evm.TU.supercontig_79.42, evm.TU.supercontig_79.48, evm.TU.supercontig_79.6, evm.TU.supercontig_79.62, evm.TU.supercontig_79.63, evm.TU.supercontig_792.3, evm.TU.supercontig_795.1, evm.TU.supercontig_796.1, evm.TU.supercontig_798.1, evm.TU.supercontig_8.1, evm.TU.supercontig_8.113, evm.TU.supercontig_8.131, evm.TU.supercontig_8.134, evm.TU.supercontig_8.135, evm.TU.supercontig_8.143,
evm.TU.supercontig_8.147, evm.TU.supercontig_8.148, evm.TU.supercontig_8.150, evm.TU.supercontig_8.153, evm.TU.supercontig_8.159, evm.TU.supercontig_8.165, evm.TU.supercontig_8.170, evm.TU.supercontig_8.171, evm.TU.supercontig_8.174, evm.TU.supercontig_8.178, evm.TU.supercontig_8.179, evm.TU.supercontig_8.180, evm.TU.supercontig_8.185, evm.TU.supercontig_8.187, evm.TU.supercontig_8.192, evm.TU.supercontig_8.195, evm.TU.supercontig_8.196, evm.TU.supercontig_8.198, evm.TU.supercontig_8.2, evm.TU.supercontig_8.202, evm.TU.supercontig_8.206, evm.TU.supercontig_8.214, evm.TU.supercontig_8.220, evm.TU.supercontig_8.224, evm.TU.supercontig_8.225,
evm.TU.supercontig_8.229, evm.TU.supercontig_8.23, evm.TU.supercontig_8.233, evm.TU.supercontig_8.236, evm.TU.supercontig_8.237, evm.TU.supercontig_8.240, evm.TU.supercontig_8.241, evm.TU.supercontig_8.242, evm.TU.supercontig_8.248, evm.TU.supercontig_8.249, evm.TU.supercontig_8.264, evm.TU.supercontig_8.273, evm.TU.supercontig_8.28, evm.TU.supercontig_8.286, evm.TU.supercontig_8.29, evm.TU.supercontig_8.292, evm.TU.supercontig_8.293, evm.TU.supercontig_8.295, evm.TU.supercontig_8.301, evm.TU.supercontig_8.304, evm.TU.supercontig_8.31, evm.TU.supercontig_8.322, evm.TU.supercontig_8.33, evm.TU.supercontig_8.4, evm.TU.supercontig_8.41,
evm.TU.supercontig_8.49, evm.TU.supercontig_8.52, evm.TU.supercontig_8.58, evm.TU.supercontig_8.61, evm.TU.supercontig_8.67, evm.TU.supercontig_8.7, evm.TU.supercontig_8.71, evm.TU.supercontig_8.75, evm.TU.supercontig_8.81, evm.TU.supercontig_8.82, evm.TU.supercontig_8.87, evm.TU.supercontig_8.90, evm.TU.supercontig_8.93, evm.TU.supercontig_8.98, evm.TU.supercontig_80.101, evm.TU.supercontig_80.106, evm.TU.supercontig_80.111, evm.TU.supercontig_80.120, evm.TU.supercontig_80.122, evm.TU.supercontig_80.125, evm.TU.supercontig_80.13, evm.TU.supercontig_80.15, evm.TU.supercontig_80.26, evm.TU.supercontig_80.28, evm.TU.supercontig_80.52,
evm.TU.supercontig_80.75, evm.TU.supercontig_80.82, evm.TU.supercontig_80.85, evm.TU.supercontig_80.87, evm.TU.supercontig_80.93, evm.TU.supercontig_800.2, evm.TU.supercontig_801.3, evm.TU.supercontig_803.1, evm.TU.supercontig_804.1, evm.TU.supercontig_807.4, evm.TU.supercontig_81.1, evm.TU.supercontig_81.10, evm.TU.supercontig_81.100, evm.TU.supercontig_81.101, evm.TU.supercontig_81.109, evm.TU.supercontig_81.12, evm.TU.supercontig_81.125, evm.TU.supercontig_81.128, evm.TU.supercontig_81.129, evm.TU.supercontig_81.133, evm.TU.supercontig_81.134, evm.TU.supercontig_81.137, evm.TU.supercontig_81.139, evm.TU.supercontig_81.144, evm.TU.supercontig_81.146,
evm.TU.supercontig_81.148, evm.TU.supercontig_81.149, evm.TU.supercontig_81.153, evm.TU.supercontig_81.162, evm.TU.supercontig_81.166, evm.TU.supercontig_81.20, evm.TU.supercontig_81.21, evm.TU.supercontig_81.23, evm.TU.supercontig_81.24, evm.TU.supercontig_81.25, evm.TU.supercontig_81.29, evm.TU.supercontig_81.42, evm.TU.supercontig_81.45, evm.TU.supercontig_81.48, evm.TU.supercontig_81.50, evm.TU.supercontig_81.58, evm.TU.supercontig_81.61, evm.TU.supercontig_81.63, evm.TU.supercontig_81.85, evm.TU.supercontig_81.89, evm.TU.supercontig_81.9, evm.TU.supercontig_81.90, evm.TU.supercontig_81.91, evm.TU.supercontig_81.94, evm.TU.supercontig_810.5,
evm.TU.supercontig_810.6, evm.TU.supercontig_812.1, evm.TU.supercontig_817.2, evm.TU.supercontig_818.2, evm.TU.supercontig_82.23, evm.TU.supercontig_82.31, evm.TU.supercontig_82.38, evm.TU.supercontig_82.42, evm.TU.supercontig_82.49, evm.TU.supercontig_82.53, evm.TU.supercontig_82.56, evm.TU.supercontig_82.62, evm.TU.supercontig_82.8, evm.TU.supercontig_824.4, evm.TU.supercontig_828.2, evm.TU.supercontig_828.3, evm.TU.supercontig_828.4, evm.TU.supercontig_829.3, evm.TU.supercontig_83.100, evm.TU.supercontig_83.17, evm.TU.supercontig_83.24, evm.TU.supercontig_83.34, evm.TU.supercontig_83.4, evm.TU.supercontig_83.41, evm.TU.supercontig_83.48,
evm.TU.supercontig_83.49, evm.TU.supercontig_83.50, evm.TU.supercontig_83.58, evm.TU.supercontig_83.62, evm.TU.supercontig_83.8, evm.TU.supercontig_83.80, evm.TU.supercontig_83.82, evm.TU.supercontig_83.90, evm.TU.supercontig_83.93, evm.TU.supercontig_83.98, evm.TU.supercontig_832.3, evm.TU.supercontig_836.3, evm.TU.supercontig_837.2, evm.TU.supercontig_837.3, evm.TU.supercontig_84.11, evm.TU.supercontig_84.111, evm.TU.supercontig_84.113, evm.TU.supercontig_84.114, evm.TU.supercontig_84.118, evm.TU.supercontig_84.12, evm.TU.supercontig_84.121, evm.TU.supercontig_84.14, evm.TU.supercontig_84.16, evm.TU.supercontig_84.22, evm.TU.supercontig_84.23,
evm.TU.supercontig_84.30, evm.TU.supercontig_84.34, evm.TU.supercontig_84.35, evm.TU.supercontig_84.45, evm.TU.supercontig_84.49, evm.TU.supercontig_84.5, evm.TU.supercontig_84.51, evm.TU.supercontig_84.57, evm.TU.supercontig_84.67, evm.TU.supercontig_84.7, evm.TU.supercontig_84.73, evm.TU.supercontig_84.80, evm.TU.supercontig_844.1, evm.TU.supercontig_845.4, evm.TU.supercontig_846.2, evm.TU.supercontig_85.101, evm.TU.supercontig_85.103, evm.TU.supercontig_85.110, evm.TU.supercontig_85.111, evm.TU.supercontig_85.120, evm.TU.supercontig_85.126, evm.TU.supercontig_85.132, evm.TU.supercontig_85.133, evm.TU.supercontig_85.14, evm.TU.supercontig_85.17,
evm.TU.supercontig_85.23, evm.TU.supercontig_85.27, evm.TU.supercontig_85.28, evm.TU.supercontig_85.33, evm.TU.supercontig_85.48, evm.TU.supercontig_85.5, evm.TU.supercontig_85.57, evm.TU.supercontig_85.62, evm.TU.supercontig_85.63, evm.TU.supercontig_85.82, evm.TU.supercontig_85.92, evm.TU.supercontig_85.93, evm.TU.supercontig_850.1, evm.TU.supercontig_854.1, evm.TU.supercontig_859.1, evm.TU.supercontig_86.12, evm.TU.supercontig_86.13, evm.TU.supercontig_86.14, evm.TU.supercontig_86.16, evm.TU.supercontig_86.17, evm.TU.supercontig_86.19, evm.TU.supercontig_86.37, evm.TU.supercontig_86.38, evm.TU.supercontig_86.4, evm.TU.supercontig_86.49,
evm.TU.supercontig_86.51, evm.TU.supercontig_86.56, evm.TU.supercontig_86.58, evm.TU.supercontig_86.59, evm.TU.supercontig_86.76, evm.TU.supercontig_86.77, evm.TU.supercontig_862.4, evm.TU.supercontig_863.1, evm.TU.supercontig_866.1, evm.TU.supercontig_87.100, evm.TU.supercontig_87.101, evm.TU.supercontig_87.102, evm.TU.supercontig_87.106, evm.TU.supercontig_87.107, evm.TU.supercontig_87.108, evm.TU.supercontig_87.11, evm.TU.supercontig_87.14, evm.TU.supercontig_87.15, evm.TU.supercontig_87.16, evm.TU.supercontig_87.23, evm.TU.supercontig_87.25, evm.TU.supercontig_87.26, evm.TU.supercontig_87.29, evm.TU.supercontig_87.30, evm.TU.supercontig_87.32,
evm.TU.supercontig_87.50, evm.TU.supercontig_87.51, evm.TU.supercontig_87.58, evm.TU.supercontig_87.74, evm.TU.supercontig_87.8, evm.TU.supercontig_87.80, evm.TU.supercontig_87.86, evm.TU.supercontig_87.90, evm.TU.supercontig_878.1, evm.TU.supercontig_88.15, evm.TU.supercontig_88.32, evm.TU.supercontig_88.40, evm.TU.supercontig_88.41, evm.TU.supercontig_88.42, evm.TU.supercontig_88.47, evm.TU.supercontig_88.49, evm.TU.supercontig_88.52, evm.TU.supercontig_88.6, evm.TU.supercontig_88.60, evm.TU.supercontig_88.61, evm.TU.supercontig_88.63, evm.TU.supercontig_88.7, evm.TU.supercontig_88.9, evm.TU.supercontig_8841.1, evm.TU.supercontig_885.1,
evm.TU.supercontig_885.3, evm.TU.supercontig_887.2, evm.TU.supercontig_888.1, evm.TU.supercontig_89.11, evm.TU.supercontig_89.23, evm.TU.supercontig_89.24, evm.TU.supercontig_89.45, evm.TU.supercontig_89.48, evm.TU.supercontig_89.57, evm.TU.supercontig_89.60, evm.TU.supercontig_89.62, evm.TU.supercontig_89.68, evm.TU.supercontig_89.75, evm.TU.supercontig_892.2, evm.TU.supercontig_892.3, evm.TU.supercontig_894.1, evm.TU.supercontig_895.2, evm.TU.supercontig_897.2, evm.TU.supercontig_9.100, evm.TU.supercontig_9.108, evm.TU.supercontig_9.112, evm.TU.supercontig_9.117, evm.TU.supercontig_9.124, evm.TU.supercontig_9.130, evm.TU.supercontig_9.134,
evm.TU.supercontig_9.135, evm.TU.supercontig_9.136, evm.TU.supercontig_9.139, evm.TU.supercontig_9.140, evm.TU.supercontig_9.148, evm.TU.supercontig_9.152, evm.TU.supercontig_9.162, evm.TU.supercontig_9.166, evm.TU.supercontig_9.167, evm.TU.supercontig_9.185, evm.TU.supercontig_9.188, evm.TU.supercontig_9.193, evm.TU.supercontig_9.202, evm.TU.supercontig_9.208, evm.TU.supercontig_9.210, evm.TU.supercontig_9.216, evm.TU.supercontig_9.217, evm.TU.supercontig_9.222, evm.TU.supercontig_9.236, evm.TU.supercontig_9.238, evm.TU.supercontig_9.241, evm.TU.supercontig_9.242, evm.TU.supercontig_9.251, evm.TU.supercontig_9.252, evm.TU.supercontig_9.260,
evm.TU.supercontig_9.268, evm.TU.supercontig_9.270, evm.TU.supercontig_9.275, evm.TU.supercontig_9.297, evm.TU.supercontig_9.306, evm.TU.supercontig_9.309, evm.TU.supercontig_9.311, evm.TU.supercontig_9.314, evm.TU.supercontig_9.316, evm.TU.supercontig_9.317, evm.TU.supercontig_9.321, evm.TU.supercontig_9.326, evm.TU.supercontig_9.327, evm.TU.supercontig_9.333, evm.TU.supercontig_9.336, evm.TU.supercontig_9.339, evm.TU.supercontig_9.344, evm.TU.supercontig_9.359, evm.TU.supercontig_9.373, evm.TU.supercontig_9.41, evm.TU.supercontig_9.42, evm.TU.supercontig_9.58, evm.TU.supercontig_9.63, evm.TU.supercontig_9.82, evm.TU.supercontig_9.83,
evm.TU.supercontig_9.89, evm.TU.supercontig_90.12, evm.TU.supercontig_90.13, evm.TU.supercontig_90.14, evm.TU.supercontig_90.19, evm.TU.supercontig_90.21, evm.TU.supercontig_90.35, evm.TU.supercontig_90.36, evm.TU.supercontig_90.4, evm.TU.supercontig_90.44, evm.TU.supercontig_90.49, evm.TU.supercontig_90.52, evm.TU.supercontig_90.57, evm.TU.supercontig_90.60, evm.TU.supercontig_90.61, evm.TU.supercontig_90.64, evm.TU.supercontig_90.65, evm.TU.supercontig_904.2, evm.TU.supercontig_906.2, evm.TU.supercontig_91.12, evm.TU.supercontig_91.14, evm.TU.supercontig_91.19, evm.TU.supercontig_91.25, evm.TU.supercontig_91.27, evm.TU.supercontig_91.36,
evm.TU.supercontig_91.45, evm.TU.supercontig_91.49, evm.TU.supercontig_91.54, evm.TU.supercontig_91.58, evm.TU.supercontig_91.62, evm.TU.supercontig_91.81, evm.TU.supercontig_91.82, evm.TU.supercontig_911.2, evm.TU.supercontig_914.1, evm.TU.supercontig_92.102, evm.TU.supercontig_92.108, evm.TU.supercontig_92.109, evm.TU.supercontig_92.11, evm.TU.supercontig_92.110, evm.TU.supercontig_92.113, evm.TU.supercontig_92.15, evm.TU.supercontig_92.16, evm.TU.supercontig_92.18, evm.TU.supercontig_92.31, evm.TU.supercontig_92.4, evm.TU.supercontig_92.45, evm.TU.supercontig_92.46, evm.TU.supercontig_92.50, evm.TU.supercontig_92.51, evm.TU.supercontig_92.53,
evm.TU.supercontig_92.59, evm.TU.supercontig_92.6, evm.TU.supercontig_92.61, evm.TU.supercontig_92.63, evm.TU.supercontig_92.65, evm.TU.supercontig_92.66, evm.TU.supercontig_92.68, evm.TU.supercontig_92.76, evm.TU.supercontig_92.83, evm.TU.supercontig_92.87, evm.TU.supercontig_92.91, evm.TU.supercontig_92.93, evm.TU.supercontig_92.94, evm.TU.supercontig_92.96, evm.TU.supercontig_920.1, evm.TU.supercontig_929.3, evm.TU.supercontig_93.13, evm.TU.supercontig_93.17, evm.TU.supercontig_93.22, evm.TU.supercontig_93.23, evm.TU.supercontig_93.31, evm.TU.supercontig_93.38, evm.TU.supercontig_93.6, evm.TU.supercontig_93.7, evm.TU.supercontig_938.1,
evm.TU.supercontig_94.12, evm.TU.supercontig_94.33, evm.TU.supercontig_94.34, evm.TU.supercontig_94.36, evm.TU.supercontig_94.39, evm.TU.supercontig_94.42, evm.TU.supercontig_94.43, evm.TU.supercontig_94.53, evm.TU.supercontig_94.54, evm.TU.supercontig_94.59, evm.TU.supercontig_94.64, evm.TU.supercontig_94.69, evm.TU.supercontig_94.70, evm.TU.supercontig_94.71, evm.TU.supercontig_94.73, evm.TU.supercontig_94.74, evm.TU.supercontig_942.2, evm.TU.supercontig_943.2, evm.TU.supercontig_943.3, evm.TU.supercontig_946.3, evm.TU.supercontig_949.4, evm.TU.supercontig_95.17, evm.TU.supercontig_95.18, evm.TU.supercontig_95.20, evm.TU.supercontig_95.24,
evm.TU.supercontig_95.32, evm.TU.supercontig_95.33, evm.TU.supercontig_95.34, evm.TU.supercontig_95.35, evm.TU.supercontig_95.38, evm.TU.supercontig_95.44, evm.TU.supercontig_95.52, evm.TU.supercontig_95.56, evm.TU.supercontig_95.57, evm.TU.supercontig_95.64, evm.TU.supercontig_95.66, evm.TU.supercontig_95.75, evm.TU.supercontig_95.78, evm.TU.supercontig_95.79, evm.TU.supercontig_95.8, evm.TU.supercontig_953.2, evm.TU.supercontig_96.11, evm.TU.supercontig_96.13, evm.TU.supercontig_96.14, evm.TU.supercontig_96.15, evm.TU.supercontig_96.18, evm.TU.supercontig_96.19, evm.TU.supercontig_96.25, evm.TU.supercontig_96.33, evm.TU.supercontig_96.34,
evm.TU.supercontig_96.39, evm.TU.supercontig_96.40, evm.TU.supercontig_96.42, evm.TU.supercontig_96.45, evm.TU.supercontig_96.49, evm.TU.supercontig_96.5, evm.TU.supercontig_96.55, evm.TU.supercontig_96.56, evm.TU.supercontig_96.57, evm.TU.supercontig_96.58, evm.TU.supercontig_96.60, evm.TU.supercontig_96.61, evm.TU.supercontig_96.64, evm.TU.supercontig_96.69, evm.TU.supercontig_96.7, evm.TU.supercontig_96.70, evm.TU.supercontig_96.73, evm.TU.supercontig_96.9, evm.TU.supercontig_960.1, evm.TU.supercontig_964.1, evm.TU.supercontig_97.104, evm.TU.supercontig_97.106, evm.TU.supercontig_97.26, evm.TU.supercontig_97.29, evm.TU.supercontig_97.45,
evm.TU.supercontig_97.46, evm.TU.supercontig_97.48, evm.TU.supercontig_97.51, evm.TU.supercontig_97.53, evm.TU.supercontig_97.56, evm.TU.supercontig_97.61, evm.TU.supercontig_97.70, evm.TU.supercontig_97.73, evm.TU.supercontig_97.75, evm.TU.supercontig_97.76, evm.TU.supercontig_97.88, evm.TU.supercontig_97.92, evm.TU.supercontig_97.93, evm.TU.supercontig_97.96, evm.TU.supercontig_970.2, evm.TU.supercontig_970.3, evm.TU.supercontig_972.1, evm.TU.supercontig_976.1, evm.TU.supercontig_977.1, evm.TU.supercontig_98.19, evm.TU.supercontig_98.26, evm.TU.supercontig_98.27, evm.TU.supercontig_98.32, evm.TU.supercontig_98.41, evm.TU.supercontig_98.65,
evm.TU.supercontig_98.66, evm.TU.supercontig_98.7, evm.TU.supercontig_98.70, evm.TU.supercontig_987.2, evm.TU.supercontig_987.4, evm.TU.supercontig_989.2, evm.TU.supercontig_99.10, evm.TU.supercontig_99.11, evm.TU.supercontig_99.12, evm.TU.supercontig_99.20, evm.TU.supercontig_99.24, evm.TU.supercontig_99.25, evm.TU.supercontig_99.27, evm.TU.supercontig_99.30, evm.TU.supercontig_99.32, evm.TU.supercontig_99.37, evm.TU.supercontig_99.45, evm.TU.supercontig_99.58, evm.TU.supercontig_99.61, evm.TU.supercontig_99.63, evm.TU.supercontig_991.2, evm.TU.supercontig_994.2, evm.TU.supercontig_998.3, gevm.TU.contig_23646.4, gevm.TU.contig_23646.5,
gevm.TU.contig_24415.10, gevm.TU.contig_24415.13, gevm.TU.contig_24415.6, gevm.TU.contig_24654.1, gevm.TU.contig_24654.4, gevm.TU.contig_24748.5, gevm.TU.contig_24967.2, gevm.TU.contig_24967.7, gevm.TU.contig_25091.2, gevm.TU.contig_25091.3, gevm.TU.contig_25278.2, gevm.TU.contig_25278.3, gevm.TU.contig_25364.3, gevm.TU.contig_25364.5, gevm.TU.contig_25723.1, gevm.TU.contig_25723.2, gevm.TU.contig_25982.1, gevm.TU.contig_26337.1, gevm.TU.contig_26396.2, gevm.TU.contig_26687.4, gevm.TU.contig_26718.3, gevm.TU.contig_26951.3, gevm.TU.contig_27001.4, gevm.TU.contig_27553.3, gevm.TU.contig_27573.1,
gevm.TU.contig_27575.1, gevm.TU.contig_27606.1, gevm.TU.contig_27606.2, gevm.TU.contig_27826.2, gevm.TU.contig_27842.2, gevm.TU.contig_27935.2, gevm.TU.contig_28125.3, gevm.TU.contig_28186.2, gevm.TU.contig_28217.1, gevm.TU.contig_28291.1, gevm.TU.contig_28352.2, gevm.TU.contig_28380.1, gevm.TU.contig_28384.2, gevm.TU.contig_28384.3, gevm.TU.contig_28428.2, gevm.TU.contig_28481.2, gevm.TU.contig_28586.3, gevm.TU.contig_28586.4, gevm.TU.contig_28852.2, gevm.TU.contig_29031.1, gevm.TU.contig_29031.2, gevm.TU.contig_29045.1, gevm.TU.contig_29045.2, gevm.TU.contig_29144.1, gevm.TU.contig_29173.1,
gevm.TU.contig_29302.1, gevm.TU.contig_29394.3, gevm.TU.contig_29408.2, gevm.TU.contig_29430.2, gevm.TU.contig_29666.2, gevm.TU.contig_29746.2, gevm.TU.contig_29923.1, gevm.TU.contig_29989.1, gevm.TU.contig_29989.2, gevm.TU.contig_29998.2, gevm.TU.contig_30279.2, gevm.TU.contig_30463.5, gevm.TU.contig_30463.6, gevm.TU.contig_30480.3, gevm.TU.contig_30615.2, gevm.TU.contig_30627.2, gevm.TU.contig_30633.3, gevm.TU.contig_30677.2, gevm.TU.contig_30706.1, gevm.TU.contig_30708.1, gevm.TU.contig_30789.1, gevm.TU.contig_30789.2, gevm.TU.contig_30793.2, gevm.TU.contig_30825.3, gevm.TU.contig_30829.1,
gevm.TU.contig_30912.2, gevm.TU.contig_30992.3, gevm.TU.contig_31024.1, gevm.TU.contig_31071.2, gevm.TU.contig_31116.1, gevm.TU.contig_31432.1, gevm.TU.contig_31432.2, gevm.TU.contig_31450.1, gevm.TU.contig_31478.1, gevm.TU.contig_31478.2, gevm.TU.contig_31481.2, gevm.TU.contig_31519.2, gevm.TU.contig_31610.2, gevm.TU.contig_31884.1, gevm.TU.contig_31884.2, gevm.TU.contig_32101.2, gevm.TU.contig_32257.2, gevm.TU.contig_32484.1, gevm.TU.contig_32484.2, gevm.TU.contig_32484.3, gevm.TU.contig_32507.1, gevm.TU.contig_32972.2, gevm.TU.contig_33091.3, gevm.TU.contig_33096.1, gevm.TU.contig_33169.2,
gevm.TU.contig_33188.2, gevm.TU.contig_33197.3, gevm.TU.contig_33276.2, gevm.TU.contig_33360.2, gevm.TU.contig_33379.1, gevm.TU.contig_33379.2, gevm.TU.contig_33393.1, gevm.TU.contig_34050.1, gevm.TU.contig_34050.2, gevm.TU.contig_34091.1, gevm.TU.contig_34091.2, gevm.TU.contig_34124.1, gevm.TU.contig_35072.1, gevm.TU.contig_35157.2, gevm.TU.contig_35303.1, gevm.TU.contig_35303.2, gevm.TU.contig_35467.1, gevm.TU.contig_35467.2, gevm.TU.contig_36442.1, gevm.TU.contig_36787.2, gevm.TU.contig_36949.2, gevm.TU.contig_38404.1, gevm.TU.contig_38482.2, gevm.TU.contig_38712.2, gevm.TU.contig_39722.2,
gevm.TU.contig_40739.2, gevm.TU.contig_41853.2, gevm.TU.contig_44758.2, gevm.TU.contig_44807.1, gevm.TU.contig_45295.2
